Organism: Arachis duranensis

Inferred computationally, by protein orthology, from the curated rice pathway; names of forms and residue numbers follow that pathway's proteins.

Steps (the source gives no order):

Step 1: delphinidin 3,5,3'-triglucoside+caffeoyl-CoA->delphinidin 3-O-glucosyl-5-O-caffeoylglucoside-3'-O-glucoside+coenzyme A
delphinidin 3,5,3'-triglucoside + caffeoyl-CoA → delphinidin 3-O-glucosyl-5-O-caffeoylglucoside-3'-O-glucoside + CoA-SH
Takes place in: cytosol
Catalysed by: Homologues of transferase family protein (LOC_OS04G54570.1), acyltransferase activity, transferring groups other than amino-acyl groups (EC 2.3.1)
Where:
  delphinidin 3,5,3'-triglucoside = delphinidin 3,3',5-tri-O-glucoside
  CoA-SH = coenzyme A(4-)
  Homologues of transferase family protein (LOC_OS04G54570.1) = any of Aradu.ZXR62, Aradu.ENR50, Aradu.BX6BE, Aradu.39G9P, Aradu.N7TR4

Step 2: delphinidin-3,5-diglucoside+caffeoyl-CoA->delphinidin 3-O-glucosyl-5-O-caffeoylglucoside+coenzyme A
delphinidin-3,5-diglucoside + caffeoyl-CoA → delphinidin 3-O-glucosyl-5-O-caffeoylglucoside + CoA-SH
Takes place in: cytosol
Catalysed by: Homologues of transferase family protein (LOC_OS04G54570.1), anthocyanin 5-(6'''-hydroxycinnamoyltransferase) activity (EC 2.3.1.153)

Genes (5): Aradu.39G9P, Aradu.BX6BE, Aradu.ENR50, Aradu.N7TR4, Aradu.ZXR62

Name of the pathway: Gentiodelphin biosynthesis
Plant Reactome R-ADU-1119550; GO: anthocyanin-containing compound biosynthetic process (GO:0009718)

Parent pathway: Secondary metabolism